Streptomycin biosynthesis - Streptomyces lunaelactis
KEGG pathway slk00521
Organism: Streptomyces lunaelactis (Prokaryotes > Bacteria > Actinomycetota > Streptomyces)
Derived from the reference map by orthology, which does not show that the pathway is active here.
Class: Metabolism > Biosynthesis of other secondary metabolites

Streptomycin is an aminocyclitol-aminoglycoside antibiotic produced by Streptomyces griseus. Streptomycin consists of aminocyclitol (streptidine), 6-deoxyhexose (streptose), and N-methyl-L-glucosamine moieties, which are formed by independent biosynthetic pathways. All of the moieties are derived from D-glucose. The streptidine moiety is synthesized via myo-inositol, which is then oxidized at C-1 and transaminated to give scyllo-inosamine. After phosphorylation, the compound is transamidinated by arginine. The same procedure is repeated at the C-3 position. The streptose moiety is made from D-glucose via a dTDP-glucose pathway. The exact biosynthetic route for the N-methyl-L-glucosamine moiety is unknown, though the biosynthetic gene cluster have been proposed.

dTDP-L-Rha biosynthesis, Glc-1P => dTDP-L-Rha (module M00793, complete in this genome)
1. D-Glucose 1-phosphate => dTDP-glucose. dTTP + D-Glucose 1-phosphate <=> Diphosphate + dTDP-glucose (R02328, EC 2.7.7.24). Catalysed by glucose-1-phosphate thymidylyltransferase: rfbA (SLUN_13770), rfbA (SLUN_25335).
2. dTDP-glucose => dTDP-4-oxo-6-deoxy-D-glucose. dTDP-glucose <=> dTDP-4-oxo-6-deoxy-D-glucose + H2O (R06513, EC 4.2.1.46). Catalysed by dTDP-glucose 4,6-dehydratase: rfbB (SLUN_13745), rfbB (SLUN_25320).
3. dTDP-4-oxo-6-deoxy-D-glucose <=> dTDP-4-dehydro-beta-L-rhamnose (R06514, EC 5.1.3.13). Catalysed by dTDP-4-dehydrorhamnose 3,5-epimerase: rfbC (SLUN_13735), SLUN_25330, SLUN_34480.
4. dTDP-4-dehydro-beta-L-rhamnose => dTDP-L-rhamnose. dTDP-L-rhamnose + NADP+ <=> dTDP-4-dehydro-beta-L-rhamnose + NADPH + H+ (R02777, EC 1.1.1.133). Catalysed by dTDP-4-dehydrorhamnose reductase: rfbD (SLUN_13740), rfbD (SLUN_25315).

Further reactions
- D-Glucose 6-phosphate <=> 1D-myo-Inositol 3-phosphate (R07324, EC 5.5.1.4). Catalysed by myo-inositol-1-phosphate synthase: SLUN_19915, SLUN_32935.
- 1D-myo-Inositol 3-phosphate => myo-Inositol. 1D-myo-Inositol 3-phosphate + H2O <=> myo-Inositol + Orthophosphate (R01187, EC 3.1.3.25). Catalysed by myo-inositol-1(or 4)-monophosphatase: SLUN_11430, SLUN_27630, SLUN_29705.
- myo-Inositol => 2,4,6/3,5-Pentahydroxycyclohexanone. myo-Inositol + NAD+ <=> 2,4,6/3,5-Pentahydroxycyclohexanone + NADH + H+ (R01183, EC 1.1.1.18). Catalysed by myo-inositol 2-dehydrogenase / D-chiro-inositol 1-dehydrogenase: SLUN_32205.
- D-Glucose => D-Glucose 6-phosphate. ATP + D-Glucose <=> ADP + D-Glucose 6-phosphate (R00299, EC 2.7.1.2). Catalysed by glucokinase: SLUN_05100, SLUN_10435, SLUN_17960, SLUN_32235.

Modules complete in this genome
- dTDP-L-Rha biosynthesis, Glc-1P => dTDP-L-Rha (M00793)
